Tetrahydrofolate biosynthesis in Fusarium coffeatum

Class: Cofactor biosynthesis. Proteins placed by automatic annotation (unreviewed entries).

Sub-pathway: 4-aminobenzoate from chorismate
Step 1 of 2: aminodeoxychorismate synthase (EC 2.6.1.85). Genes: FIESC28_08354 (A0A366R9E0)
  chorismate + L-glutamine = 4-amino-4-deoxychorismate + L-glutamate [RHEA:11672]

Sub-pathway: 7,8-dihydrofolate from 2-amino-4-hydroxy-6-hydroxymethyl-7,8-dihydropteridine diphosphate and 4-aminobenzoate
Step 1 of 2: dihydropteroate synthase (EC 2.5.1.15); 2-amino-4-hydroxy-6-hydroxymethyldihydropteridine diphosphokinase (EC 2.7.6.3); dihydroneopterin aldolase (EC 4.1.2.25). Genes: FIESC28_09421 (A0A366R085)
  (7,8-dihydropterin-6-yl)methyl diphosphate + 4-aminobenzoate = 7,8-dihydropteroate + diphosphate [RHEA:19949]
  6-hydroxymethyl-7,8-dihydropterin + ATP = (7,8-dihydropterin-6-yl)methyl diphosphate + AMP + H(+) [RHEA:11412]
  7,8-dihydroneopterin = 6-hydroxymethyl-7,8-dihydropterin + glycolaldehyde [RHEA:10540]

Not placed at a step:
Other members. Genes: FIESC28_07400 (A0A366RG48)
